# oxymorphone pharmacodynamics pathway

Organism: Pan paniscus
Source: Rat Genome Database Pathway Ontology annotations
Evidence codes: ISO sequence orthology

The pathway of oxymorphone-target interaction and of the biochemical or physiological responses to drug. It acts on the mu-opioid receptor and to a lesser extent, the delta receptor. Genetic variations can cause differences in the response of the organism to the drug.

Genes annotated directly: ISO from SMPDB (30):
- PCSK2 (proprotein convertase subtilisin/kexin type 2)
- ATP1B3 (ATPase Na+/K+ transporting subunit beta 3)
- CACNA1A (calcium voltage-gated channel subunit alpha1 A)
- KCND2 (potassium voltage-gated channel subfamily D member 2)
- HTR1A (5-hydroxytryptamine receptor 1A)
- OPRM1 (opioid receptor mu 1)
- GRIN1 (glutamate ionotropic receptor NMDA type subunit 1)
- ATP1A1 (ATPase Na+/K+ transporting subunit alpha 1)
- SCN10A (sodium voltage-gated channel alpha subunit 10)
- ADRA1A (adrenoceptor alpha 1A)
- SLC6A2 (solute carrier family 6 member 2)
- CACNB1 (calcium voltage-gated channel auxiliary subunit beta 1)
- SLC6A4 (solute carrier family 6 member 4)
- ATP1A4 (ATPase Na+/K+ transporting subunit alpha 4)
- GRIN2A (glutamate ionotropic receptor NMDA type subunit 2A)
- FXYD2 (FXYD domain containing ion transport regulator 2)
- CACNA2D2 (calcium voltage-gated channel auxiliary subunit alpha2delta 2)
- KCNIP2 (potassium voltage-gated channel interacting protein 2)
- ATP1B1 (ATPase Na+/K+ transporting subunit beta 1)
- ATP1B4 (ATPase Na+/K+ transporting family member beta 4)
- CHRNA4 (cholinergic receptor nicotinic alpha 4 subunit)
- DRD1 (dopamine receptor D1)
- SLC6A3 (solute carrier family 6 member 3)
- ATP1A2 (ATPase Na+/K+ transporting subunit alpha 2)
- GRIN3A (glutamate ionotropic receptor NMDA type subunit 3A)
- SCN1B (sodium voltage-gated channel beta subunit 1)
- POMC (proopiomelanocortin)
- ATP1A3 (ATPase Na+/K+ transporting subunit alpha 3)
- CHRNB2 (cholinergic receptor nicotinic beta 2 subunit)
- ATP1B2 (ATPase Na+/K+ transporting subunit beta 2)

Identifier: PW:0002455
Parent terms: is a oxymorphone drug pathway
